Organism: Homo sapiens

Components:
CASTOR2 (Cytosolic arginine sensor for mTORC1 subunit 2, UniProt A6NHX0)
SESN2 (Sestrin-2, UniProt P58004)
GRB10 (Growth factor receptor-bound protein 10, UniProt Q13322)
NRF1 (Nuclear respiratory factor 1, UniProt Q16656)
WDR59 (GATOR2 complex protein WDR59, UniProt Q6PJI9)
SEH1L (Nucleoporin SEH1, UniProt Q96EE3)
WDR24 (GATOR2 complex protein WDR24, UniProt Q96S15)
MIOS (GATOR2 complex protein MIOS, UniProt Q9NXC5)

hu.MAP: huMAP3_04144.1
Evidence: machine learning method evidence used in automatic assertion (ECO:0008004)

Complex: Predicted complex CASTOR2-GRB10-MIOS-NRF1 and others
Complex Portal accession: CPX-18288